Purine nucleoside salvage in Paenibacillus sabinae T27

Class: Purine metabolism. Proteins placed by automatic annotation (unreviewed entries).

Member: purine-nucleoside phosphorylase (EC 2.4.2.1). Genes: PSAB_16415 (X4ZNM5), PSAB_16410 (X5A2Z5)
  a purine 2'-deoxy-D-ribonucleoside + phosphate = a purine nucleobase + 2-deoxy-alpha-D-ribose 1-phosphate [RHEA:36431]
